Pathway: Tyrosine metabolism - Mycolicibacterium gilvum PYR-GCK
KEGG pathway mgi00350
Organism: Mycolicibacterium gilvum PYR-GCK (Prokaryotes > Bacteria > Actinomycetota > Mycolicibacterium)
Genes are placed on KEGG's reference pathway by orthology. The organism may not use every step.
Class: Metabolism > Amino acid metabolism

## Reactions
  L-Tyrosine <=> 3-(4-Hydroxyphenyl)pyruvate. L-Tyrosine + 2-Oxoglutarate <=> 3-(4-Hydroxyphenyl)pyruvate + L-Glutamate (R00734, EC 2.6.1.9). Catalysed by histidinol-phosphate aminotransferase: Mflv_1195, Mflv_3612.
  Homogentisate => 4-Maleylacetoacetate. Homogentisate + Oxygen <=> 4-Maleylacetoacetate (R02519, EC 1.13.11.5). Catalysed by homogentisate 1,2-dioxygenase: Mflv_4463.
  3,4-Dihydroxyphenylacetate => Homovanillate. S-Adenosyl-L-methionine + 3,4-Dihydroxyphenylacetate <=> S-Adenosyl-L-homocysteine + Homovanillate (R03304, EC 2.1.1.6). Catalysed by catechol O-methyltransferase: Mflv_3499.
  Tyramine => 4-Hydroxyphenylacetaldehyde. Tyramine + H2O + Oxygen <=> 4-Hydroxyphenylacetaldehyde + Ammonia + Hydrogen peroxide (R02382, EC 1.4.3.21, 1.4.3.4). Catalysed by monoamine oxidase: Mflv_1230, Mflv_4501; primary-amine oxidase: Mflv_3126, Mflv_4125.
  4-Hydroxyphenylacetaldehyde => 4-Hydroxyphenylethanol. 4-Hydroxyphenylethanol + NAD+ <=> 4-Hydroxyphenylacetaldehyde + NADH + H+ (R04304, EC 1.1.1.90). Catalysed by aryl-alcohol dehydrogenase: Mflv_0725.
  2,4-Dihydroxyhept-2-enedioate => Succinate semialdehyde. Succinate semialdehyde + Pyruvate <=> 2,4-Dihydroxyhept-2-enedioate (R01647, EC 4.1.2.52). Catalysed by 4-hydroxy-2-oxoheptanedioate aldolase: Mflv_4105.
  Succinate semialdehyde => Succinate. Succinate semialdehyde + NAD+ + H2O <=> Succinate + NADH + H+ (R00713, EC 1.2.1.16). Catalysed by succinate-semialdehyde dehydrogenase / glutarate-semialdehyde dehydrogenase: Mflv_1858.
  Succinate semialdehyde => Succinate. Succinate semialdehyde + NADP+ + H2O <=> Succinate + NADPH + H+ (R00714, EC 1.2.1.16, 1.2.1.79). Catalysed by succinate-semialdehyde dehydrogenase / glutarate-semialdehyde dehydrogenase: Mflv_1858.
  Dopamine => 3,4-Dihydroxyphenylacetaldehyde. Dopamine + H2O + Oxygen <=> 3,4-Dihydroxyphenylacetaldehyde + Ammonia + Hydrogen peroxide (R04300, EC 1.4.3.21, 1.4.3.4). Catalysed by monoamine oxidase: Mflv_1230, Mflv_4501; primary-amine oxidase: Mflv_3126, Mflv_4125.
  Dopamine => 3-Methoxytyramine. S-Adenosyl-L-methionine + Dopamine <=> S-Adenosyl-L-homocysteine + 3-Methoxytyramine (R04301, EC 2.1.1.6). Catalysed by catechol O-methyltransferase: Mflv_3499.
  3-Methoxytyramine => 3-Methoxy-4-hydroxyphenylacetaldehyde. 3-Methoxytyramine + H2O + Oxygen <=> 3-Methoxy-4-hydroxyphenylacetaldehyde + Hydrogen peroxide + Ammonia (R04890, EC 1.4.3.4). Catalysed by monoamine oxidase: Mflv_1230, Mflv_4501.
  L-Noradrenaline => 3,4-Dihydroxymandelaldehyde. L-Noradrenaline + H2O + Oxygen <=> 3,4-Dihydroxymandelaldehyde + Ammonia + Hydrogen peroxide (R02532, EC 1.4.3.4). Catalysed by monoamine oxidase: Mflv_1230, Mflv_4501.
  3,4-Dihydroxymandelate <=> 3-Methoxy-4-hydroxymandelate. S-Adenosyl-L-methionine + 3,4-Dihydroxymandelate <=> S-Adenosyl-L-homocysteine + 3-Methoxy-4-hydroxymandelate (R04887, EC 2.1.1.6). Catalysed by catechol O-methyltransferase: Mflv_3499.
  L-Noradrenaline => L-Normetanephrine. S-Adenosyl-L-methionine + L-Noradrenaline <=> S-Adenosyl-L-homocysteine + L-Normetanephrine (R02534, EC 2.1.1.6). Catalysed by catechol O-methyltransferase: Mflv_3499.
  L-Normetanephrine => 3-Methoxy-4-hydroxyphenylglycolaldehyde. L-Normetanephrine + H2O + Oxygen <=> 3-Methoxy-4-hydroxyphenylglycolaldehyde + Ammonia + Hydrogen peroxide (R04893, EC 1.4.3.4). Catalysed by monoamine oxidase: Mflv_1230, Mflv_4501.
  L-Adrenaline => 3,4-Dihydroxymandelaldehyde. L-Adrenaline + H2O + Oxygen <=> 3,4-Dihydroxymandelaldehyde + Methylamine + Hydrogen peroxide (R02919, EC 1.4.3.4). Catalysed by monoamine oxidase: Mflv_1230, Mflv_4501.
  L-Adrenaline => L-Metanephrine. S-Adenosyl-L-methionine + L-Adrenaline <=> S-Adenosyl-L-homocysteine + L-Metanephrine (R02920, EC 2.1.1.6). Catalysed by catechol O-methyltransferase: Mflv_3499.
  L-Metanephrine => 3-Methoxy-4-hydroxyphenylglycolaldehyde. L-Metanephrine + H2O + Oxygen <=> 3-Methoxy-4-hydroxyphenylglycolaldehyde + Hydrogen peroxide + Methylamine (R04894, EC 1.4.3.4). Catalysed by monoamine oxidase: Mflv_1230, Mflv_4501.
  3,4-Dihydroxyphenylethyleneglycol <=> 3,4-Dihydroxymandelaldehyde. 3,4-Dihydroxyphenylethyleneglycol + NAD+ <=> 3,4-Dihydroxymandelaldehyde + NADH + H+ (R04880, EC 1.1.1.1). Catalysed by S-(hydroxymethyl)glutathione dehydrogenase / alcohol dehydrogenase: Mflv_1593; alcohol dehydrogenase, propanol-preferring: Mflv_3343, Mflv_4951.
  3,4-Dihydroxyphenylethyleneglycol => 3-Methoxy-4-hydroxyphenylethyleneglycol. S-Adenosyl-L-methionine + 3,4-Dihydroxyphenylethyleneglycol <=> S-Adenosyl-L-homocysteine + 3-Methoxy-4-hydroxyphenylethyleneglycol (R04881, EC 2.1.1.6). Catalysed by catechol O-methyltransferase: Mflv_3499.
